A KEGG organism pathway
Organism: Salmo salar (Atlantic salmon) (Eukaryotes > Animals > Fishes > other Teleostei)
Genes are placed on KEGG's reference pathway by orthology. The organism may not use every step.

## Interactions and regulation (reference wiring, genes placed by orthology)
* Calcium cation binds guca1d group (guca1d, guca1c, 106609403 [GUCA1], 106572426 [GUCA1], 106576353 [GUCA1], 106562745 [GUCA1], 106567350 [GUCA1], 106587889 [GUCA1], 106587698 [GUCA1], 106597363 [GUCA1], 106593804 [GUCA1], 106591450 [GUCA1], 106562749 [GUCA1]).
* guca1d group inhibits gucy2d group (gucy2d, 106567882 [GUCY2D_E], 106613073 [GUCY2F], 106563675 [GUCY2F], 106581277 [GUCY2F]).
* gucy2d group activates 3',5'-Cyclic GMP.
* rcvrna group (rcvrna, 106576996 [RCVRN], 106605819 [RCVRN], 106578857 [RCVRN], 106588288 [RCVRN]) inhibits grk7 group (grk7, grk7a, grk1a, 106612581 [GRK1_7], 106574880 [GRK1_7], 106580878 [GRK1_7], 106594304 [GRK1_7]).
* rcvrna group binds Calcium cation.
* Calcium cation binds CALM group (CALM, calm3b, calm1a, call4, calml6, calml4b, calm2a, 106562770 [CALM], 106597685 [CALM], 106597678 [CALM]).
* CALM group inhibits cnga1a group (cnga1a, cnga1b, 106573206 [CNGB1], 106561447 [CNGB1], 106561912 [CNGB1]).
* 3',5'-Cyclic GMP binds cnga1a group.
* rcvrna group dissociates from Calcium cation.
* grk7 group inhibits rho group (rho, 106583538 [RHO], 106583539 [RHO], 106583540 [RHO], 100136369 [RHO], 100136942 [RHO]) by phosphorylation.
* rho group activates GBB1 group (GBB1, gngt1, 106565989 [GNAT1_2], 106572857 [GNAT1_2], 106565670 [GNAT1_2], 106566369 [GNAT1_2], 106583073 [GNAT1_2], 106582761 [GNAT1_2], 106565997 [GNB1], 106570493 [GNGT1]).
* GBB1 group activates pde6a group (pde6a, pde6gb, pde6ha, cnrg, 106563547 [PDE6B], 106568151 [PDE6B]).
* 106579793 [SAG] inhibits rho group.
* rgs9b group (rgs9b, rgs9, 106592109 [RGS9], 106592915 [RGS9]) inhibits GBB1 group.
* Magnesium cation binds guca1d group.
* guca1d group activates gucy2d group.
* rho group binds 11-cis-Retinal.
* Retinal binds rho group.
* 3',5'-Cyclic GMP dissociates from cnga1a group.

## Genes
* 106583538: green-sensitive opsin-2-like [K04250]
* 106583539: green-sensitive opsin-3-like [K04250]
* 106583540: green-sensitive opsin-like [K04250]
* rho (100136370): rod opsin [K04250]
* 100136369: rod-like opsin [K04250]
* 100136942: RH2 opsin [K04250]
* grk7 (106598174): G protein-coupled receptor kinase 7 [K00909; EC 2.7.11.14]
* 106612581: G-protein-coupled receptor kinase 7A-like [K00909; EC 2.7.11.14]
* grk7a (106568703): G-protein-coupled receptor kinase 7A-like [K00909; EC 2.7.11.14]
* 106574880: rhodopsin kinase-like [K00909; EC 2.7.11.14]
* 106580878: G-protein-coupled receptor kinase 7A-like [K00909; EC 2.7.11.14]
* 106594304: rhodopsin kinase-like [K00909; EC 2.7.11.14]
* grk1a (106586763): G protein-coupled receptor kinase 1 [K00909; EC 2.7.11.14]
* 106576996: recoverin-like [K13764]
* 106605819: recoverin-like [K13764]
* 106578857: recoverin-like [K13764]
* rcvrna (100196860): Recoverin [K13764]
* 106588288: visinin-like [K13764]
* 106579793: S-arrestin-like [K19627]
* 106565989: guanine nucleotide-binding protein G(t) subunit alpha-1 [K04631]
* 106572857: guanine nucleotide-binding protein G(t) subunit alpha-2-like [K04631]
* 106565670: guanine nucleotide-binding protein G(t) subunit alpha-2-like [K04631]
* 106566369: guanine nucleotide-binding protein G(t) subunit alpha-2-like [K04631]
* 106583073: guanine nucleotide-binding protein G(t) subunit alpha-2-like [K04631]
* 106582761: guanine nucleotide-binding protein G(t) subunit alpha-like [K04631]
* GBB1 (106566880): guanine nucleotide-binding protein G(I)/G(S)/G(T) subunit beta-1-like [K04536]
* GBB1 (106571997): guanine nucleotide-binding protein G(I)/G(S)/G(T) subunit beta-1 [K04536]
* 106565997: guanine nucleotide-binding protein G(I)/G(S)/G(T) subunit beta-1-like [K04536]
* GBB1 (106582769): guanine nucleotide-binding protein G(I)/G(S)/G(T) subunit beta-1-like [K04536]
* 106570493: guanine nucleotide-binding protein G(T) subunit gamma-T1-like [K04548]
* gngt1 (106588941): G protein subunit gamma 11 [K04548]
* rgs9b (106578908): regulator of G-protein signaling 9-like [K13765]
* 106592109: regulator of G-protein signaling 9-like [K13765]
* 106592915: regulator of G-protein signaling 9-like [K13765]
* rgs9 (106589442): regulator of G-protein signaling 9 [K13765]
* pde6a (106611924): phosphodiesterase 6A [K08718; EC 3.1.4.35]
* 106563547: rod cGMP-specific 3',5'-cyclic phosphodiesterase subunit beta-like [K13756; EC 3.1.4.35]
* 106568151: rod cGMP-specific 3',5'-cyclic phosphodiesterase subunit beta-like [K13756; EC 3.1.4.35]
* pde6gb (106611926): retinal rod rhodopsin-sensitive cGMP 3',5'-cyclic phosphodiesterase subunit gamma [K13759]
* pde6ha (106589281): retinal cone rhodopsin-sensitive cGMP 3',5'-cyclic phosphodiesterase subunit gamma-like [K13759]
* cnrg (100196812): Retinal rod rhodopsin-sensitive cGMP 3,5-cyclic phosphodiesterase subunit gamma [K13759]
* gucy2d (106603596): retinal guanylyl cyclase 2-like [K12321; EC 4.6.1.2]
* 106567882: retinal guanylyl cyclase 2-like [K12321; EC 4.6.1.2]
* 106613073: retinal guanylyl cyclase 2-like [K12322; EC 4.6.1.2]
* 106563675: retinal guanylyl cyclase 2-like [K12322; EC 4.6.1.2]
* 106581277: retinal guanylyl cyclase 2-like [K12322; EC 4.6.1.2]
* guca1d (106602844): guanylyl cyclase-activating protein 1-like [K08328]
* 106609403: guanylyl cyclase-activating protein 1-like [K08328]
* 106572426: guanylyl cyclase-activating protein 2-like [K08328]
* 106576353: guanylyl cyclase-activating protein 1-like [K08328]
* 106562745: guanylyl cyclase-activating protein 2-like [K08328]
* 106567350: guanylyl cyclase-activating protein 2-like [K08328]
* guca1c (106581568): guanylyl cyclase-activating protein 1-like [K08328]
* 106587889: guanylyl cyclase-activating protein 2-like [K08328]
* 106587698: guanylyl cyclase-activating protein 2-like [K08328]
* 106597363: guanylyl cyclase-activating protein 2-like [K08328]
* 106593804: guanylyl cyclase-activating protein 2-like [K08328]
* 106591450: guanylyl cyclase-activating protein 2-like [K08328]
* 106562749: guanylyl cyclase-activating protein 2-like [K08328]
* 106561848: sodium/potassium/calcium exchanger 1-like [K13749]
* 106587958: sodium/potassium/calcium exchanger 1-like [K13749]
* CALM (106601272): calmodulin [K02183]
* CALM (106605143): calmodulin [K02183]
* calm3b (106603160): calmodulin [K02183]
* CALM (106608223): calmodulin [K02183]
* calm1a (106611171): calmodulin 1 [K02183]
* call4 (100195847): Calmodulin-like protein 4 [K02183]
* calml6 (106566003): calmodulin like 6 [K02183]
* CALM (106612378): calmodulin [K02183]
* CALM (106563500): calmodulin [K02183]
* 106562770: calmodulin-like protein 4 [K02183]
* calml4b (106560757): calmodulin like 4 [K02183]
* calm2a (100194628): calmodulin 2 [K02183]
* CALM (100194629): calmodulin 2 (phosphorylase kinase, delta)-3 [K02183]
* 106597685: calmodulin-like protein 4 [K02183]
* 106597678: calmodulin-like protein 4 [K02183]
* cnga1a (106602752): cyclic nucleotide-gated channel rod photoreceptor subunit alpha-like [K04948]
* cnga1b (106608409): cyclic nucleotide gated channel alpha 1 [K04948]
* 106573206: cyclic nucleotide-gated cation channel beta-3-like [K04952]
* 106561447: cyclic nucleotide-gated cation channel beta-1-like [K04952]
* 106561912: cyclic nucleotide-gated cation channel beta-1-like [K04952]

## Compounds on the reference map, across all species
Calcium cation; GMP; Potassium cation; Magnesium cation; Retinal; 3',5'-Cyclic GMP; Sodium cation; 11-cis-Retinal

Name of this pathway: Phototransduction - Salmo salar (Atlantic salmon)
KEGG pathway sasa04744
Class: Organismal Systems > Sensory system

Phototransduction is a biochemical process by which the photoreceptor cells generate electrical signals in response to captured photons. The vertebrate cascade starts with the absorption of photons by the photoreceptive pigments, the rhodopsins, which consist of a membrane embedded chromophore, 11-cis-retinal, and a G-protein-coupled receptor, opsin. The photon isomerizes 11-cis-retinal to all-trans-retinal which induces a structural change that activates the opsin. This triggers hydrolysis of cGMP by activating a transducinphosphodiesterase 6 (PDE6) cascade, which results in closure of the cGMP-gated cation channels (CNG) in the plasma membrane and membrane hyperpolarization. The hyperpolarization of the membrane potential of the photoreceptor cell modulates the release of neurotransmitters to downstream cells. Recovery from light involves the deactivation of the light- activated intermediates: photolyzed rhodopsin is phosphorylated by rhodopsin kinase (RK) and subsequently capped off by arrestin; GTP-binding transducin alpha subunit deactivates through a process that is stimulated by RGS9.

## Related pathways
* Retinol metabolism
